7,8-dihydroneopterin triphosphate biosynthesis in Teichococcus oryzae

Class: Cofactor biosynthesis. Proteins placed by automatic annotation (unreviewed entries).

Sub-pathway: 7,8-dihydroneopterin triphosphate from GTP
Step 1 of 1: GTP cyclohydrolase I (EC 3.5.4.16). Genes: folE (F0Q34_01985, A0A5B2TNR2)
  GTP + H2O = 7,8-dihydroneopterin 3'-triphosphate + formate + H(+) [RHEA:17473]
